Organism: Streptomyces tsukubensis NRRL18488. Proteins placed by automatic annotation (unreviewed entries).

Sub-pathway: D-glyceraldehyde 3-phosphate and glycerone phosphate from D-glucose
Step 2 of 4: glucose-6-phosphate isomerase (EC 5.3.1.9). Genes: pgi (STSU_027505, I2MWG3)
  alpha-D-glucose 6-phosphate = beta-D-fructose 6-phosphate [RHEA:11816]
Step 3 of 4: diphosphate--fructose-6-phosphate 1-phosphotransferase (EC 2.7.1.90). Genes: pfp (STSU_026625, I2MWZ1)
  beta-D-fructose 6-phosphate + diphosphate = beta-D-fructose 1,6-bisphosphate + phosphate + H(+) [RHEA:13613]
Step 3 of 4: 6-phosphofructokinase (EC 2.7.1.11). Genes: pfkA (STSU_030655, I2MUN4), pfkA (STSU_009965, I2N6D6)
  beta-D-fructose 6-phosphate + ATP = beta-D-fructose 1,6-bisphosphate + ADP + H(+) [RHEA:16109]
Step 4 of 4: fructose-bisphosphate aldolase (EC 4.1.2.13). Genes: STSU_016295 (I2N2U0)
  beta-D-fructose 1,6-bisphosphate = D-glyceraldehyde 3-phosphate + dihydroxyacetone phosphate [RHEA:14729]

Sub-pathway: D-glyceraldehyde 3-phosphate from glycerone phosphate
Step 1 of 1: triose-phosphate isomerase (EC 5.3.1.1). Genes: tpiA (STSU_027490, I2MWG0)
  D-glyceraldehyde 3-phosphate = dihydroxyacetone phosphate [RHEA:18585]

Sub-pathway: pyruvate from D-glyceraldehyde 3-phosphate
Step 2 of 5: phosphoglycerate kinase (EC 2.7.2.3). Genes: pgk (STSU_027485, I2MWF9)
  (2R)-3-phosphoglycerate + ATP = (2R)-3-phospho-glyceroyl phosphate + ADP [RHEA:14801]
Step 3 of 5: phosphoglycerate mutase (2,3-diphosphoglycerate-dependent) (EC 5.4.2.11); phosphoglycerate mutase (2,3-diphosphoglycerate-independent) (EC 5.4.2.12). Genes: gpmA (STSU_019555, I2N120)
  (2R)-2-phosphoglycerate = (2R)-3-phosphoglycerate [RHEA:15901]
Step 4 of 5: phosphopyruvate hydratase (EC 4.2.1.11). Genes: eno (STSU_022065, A0A7G3UIQ8)
  (2R)-2-phosphoglycerate = phosphoenolpyruvate + H2O [RHEA:10164]
Step 5 of 5: pyruvate kinase (EC 2.7.1.40). Genes: pyk (STSU_027215, I2MWJ9), pyk (STSU_009980, I2N6D9)
  pyruvate + ATP = phosphoenolpyruvate + ADP + H(+) [RHEA:18157]

Pathway: glycolysis (carbohydrate degradation) in Streptomyces tsukubensis NRRL18488.
